XYLT1: predicted functional interactions
Reactome functional interaction network. Organism: Homo sapiens.

XYLT1 has a predicted functional interaction (classifier score) with XYLT2 (0.98).